# Pmm2
Organism: Rattus norvegicus (translated from human by orthology)
Identifier: F7F1X7

Regulation collected from pathway and interaction resources:
1. Signalling regulators without a cited paper, each inhibits Pmm2: F7FJ32 [Wang]
2. Binding partners, no direction known: Acy3 [HINT, HuRI, IntAct; PMID 26871637, 25416956, 32296183]